Type III secretion system in Aquisalimonas 2447

Genome GCF_012044895.1 (Gammaproteobacteria); 7 of 37 orthologous groups present.

- FlgN, Flagellar biosynthesis/type III secretory pathway chaperone FlgN (COG3418): KU884_RS13895 (WP_167783174.1, 161 aa)
- MltE, Lytic murein transglycosylase or regulatory protein (may contain LysM/invasin domain), includes type III secretion system proteins IagB/IpgF/YsaH (COG0741): KU884_RS01600 (WP_167780981.1, 652 aa), KU884_RS13075 (WP_254432055.1, 205 aa)
- SctG, Type III secretion system pilotin YscW/InvH/MxiM, SctG/YbaY family (COG3126): KU884_RS03970 (WP_254432239.1, 506 aa)
- SctL, Flagellar biosynthesis/Type III secretion system stator protein FliH/YscL/OrgB/HrpE, SctL family (COG1317): KU884_RS11090 (WP_167782703.1, 325 aa)
- SctN, Flagellar biosynthesis/Type III secretion system ATPase FliI/YscN/InvC/EscN, SctN family (COG1157): KU884_RS11085 (WP_167782702.1, 452 aa)
- SctQ, Flagellar biosynthesis/Type III secretion system protein FliN/YscQ/SpaO/HrcQ, SctQ family (COG1886): KU884_RS11055 (WP_167782696.1, 165 aa)
- YlqH, Type III secretion system substrate exporter, FlhB-like (COG2257): KU884_RS10965 (WP_167782681.1, 94 aa)
Not found in this genome: LcrH (COG6021), LcrQ (COG6030), SctA (COG6009), SctB (COG6010), SctD (COG6011), SctE (COG5613), SctF (COG6012), SctI (COG6013), SctJ (COG4669), SctK (COG6014), SctO (COG6015), SctP (COG6016), SctR (COG4790), SctS (COG4794), SctT (COG4791), SctU (COG4792), SctV (COG4789), SctW (COG6017), SycN (COG6023), TyeA (COG6024), YopE (COG6025), YopH (COG5599), YopM (COG4886), YopP (COG6026), YopR (COG6028), YopT (COG6029), YscB (COG6020), YscE (COG6019), YscG (COG6018), YscX (COG6022)
